Organism: Luteimonas wenzhouensis. Proteins placed by automatic annotation (unreviewed entries).

Sub-pathway: L-glutamate 5-semialdehyde from L-glutamate
Step 1 of 2: glutamate 5-kinase (EC 2.7.2.11). Genes: proB (FQY79_00260, A0A5C5U811)
  L-glutamate + ATP = L-glutamyl 5-phosphate + ADP [RHEA:14877]
Step 2 of 2: glutamate-5-semialdehyde dehydrogenase (EC 1.2.1.41). Genes: proA (FQY79_00255, A0A5C5U5J8)
  L-glutamate 5-semialdehyde + phosphate + NADP(+) = L-glutamyl 5-phosphate + NADPH + H(+) [RHEA:19541]

Sub-pathway: L-proline from L-glutamate 5-semialdehyde
Step 1 of 1: pyrroline-5-carboxylate reductase (EC 1.5.1.2). Genes: proC (FQY79_06175, A0A5C5U652)
  L-proline + NAD(+) = (S)-1-pyrroline-5-carboxylate + NADH + 2 H(+) [RHEA:14105]
  L-proline + NADP(+) = (S)-1-pyrroline-5-carboxylate + NADPH + 2 H(+) [RHEA:14109]

Pathway: L-proline biosynthesis (amino-acid biosynthesis) in Luteimonas wenzhouensis.
